Organism: Trabulsiella guamensis ATCC 49490. Proteins placed by automatic annotation (unreviewed entries).

Other members. Genes: xapA (GTGU_04217, A0A084ZP21)

Pathway: purine nucleoside salvage (purine metabolism) in Trabulsiella guamensis ATCC 49490.
